AGORA2 Bacillus licheniformis ERR2221106: Pyruvate metabolism
Organism: Bacillus licheniformis ERR2221106
18 reactions and 25 genes.

reaction | equation | compartment | EC | gene rule | PMID
AACGLYDH: aldehyde dehydrogenase (aminoacetaldehyde, nad[c]) | Aminoacetaldehyde + H2O + NAD+ ⇌ Glycine + 2 H+ + NADH | cytosol | 1.2.1.3 | ERR2221106.contigs.RAST.CDS.2949 or ERR2221106.contigs.RAST.CDS.2415 or ERR2221106.contigs.RAST.CDS.1588 | -
ACALD: acetaldehyde dehydrogenase (acetylating) | Acetaldehyde + CoA + NAD+ ⇌ Acetyl-CoA + H+ + NADH | cytosol | 1.2.1.10 | ERR2221106.contigs.RAST.CDS.2657 | -
ACCOACL: Acetyl-CoA:carbon-dioxide ligase (ADP-forming) | Acetyl-CoA + Carboxybiotin-carboxyl-carrier protein → Holocarboxylase (biotin covalent bound to Lys residue of apoC) + Malonyl-CoA | cytosol | 6.4.1.2 | (ERR2221106.contigs.RAST.CDS.227 or ERR2221106.contigs.RAST.CDS.4366) and (ERR2221106.contigs.RAST.CDS.227 or ERR2221106.contigs.RAST.CDS.4365) | -
PTAr: phosphotransacetylase | Acetyl-CoA + phosphate ⇌ Acetyl phosphate + CoA | cytosol | 2.3.1.8 | ERR2221106.contigs.RAST.CDS.2963 | -
ACKr: acetate kinase | Acetate + ATP ⇌ Acetyl phosphate + ADP | cytosol | 2.7.2.1 | ERR2221106.contigs.RAST.CDS.4383 | -
ACYP_2: acylphosphatase (2) | Acetyl phosphate + H2O → Acetate + H+ + phosphate | cytosol | 3.6.1.7 | ERR2221106.contigs.RAST.CDS.2379 | -
ACTD: acetoin dehydrogenase | (R)-Acetoin + NAD+ → Diacetyl + H+ + NADH | cytosol | 1.1.1.5 | ERR2221106.contigs.RAST.CDS.349 | -
AKGS: 2-Oxogluterate synthase | CO2 + NADH + Succinyl-CoA → 2-Oxoglutarate + CoA + NAD+ | cytosol | 1.2.4.2, 1.8.1.4, 2.3.1.61 | ERR2221106.contigs.RAST.CDS.1577 or ERR2221106.contigs.RAST.CDS.1578 | -
ALCD19: alcohol dehydrogenase (glycerol) | D-Glyceraldehyde + H+ + NADH ⇌ Glycerol + NAD+ | cytosol | 1.1.1.1 | ERR2221106.contigs.RAST.CDS.2657 or ERR2221106.contigs.RAST.CDS.978 or ERR2221106.contigs.RAST.CDS.1982 or ERR2221106.contigs.RAST.CDS.2138 | -
ALCD4: alcohol dehydrogenase (butanol) | butanol + NAD+ ⇌ Butanal + H+ + NADH | cytosol | 1.1.1.- | (ERR2221106.contigs.RAST.CDS.896 or ERR2221106.contigs.RAST.CDS.1796) and unknown gene | -
LCADi: Lactaldehyde Dehydrogenase | H2O + (S)-lactaldehyde + NAD+ → 2 H+ + L-lactate + NADH | cytosol | 1.2.1.22 | ERR2221106.contigs.RAST.CDS.2045 and ERR2221106.contigs.RAST.CDS.2045 | -
L_LACD: L-Lactate dehydrogenase, irreversible | 2 Ferricytochrome c + L-lactate → 2 Ferrocytochrome C + 2 H+ + Pyruvate | cytosol | - | ERR2221106.contigs.RAST.CDS.474 | -
PFL: pyruvate formate lyase | CoA + Pyruvate → Acetyl-CoA + Formate | cytosol | 2.3.1.54 | ERR2221106.contigs.RAST.CDS.416 or ERR2221106.contigs.RAST.CDS.415 | -
POX: pyruvate oxidase | H2O + Pyruvate + Ubiquinone-8 → Acetate + CO2 + Ubiquinol-8 | cytosol | 1.2.2.2 | ERR2221106.contigs.RAST.CDS.801 | -
L_LACD2: L-Lactate dehydrogenase (ubiquinone) | L-lactate + Ubiquinone-8 → Pyruvate + Ubiquinol-8 | cytosol | 1.1.2.3 | ERR2221106.contigs.RAST.CDS.474 | -
L_LACD3: L-Lactate dehydrogenase (menaquinone) | L-lactate + Menaquinone 8 → Menaquinol 8 + Pyruvate | cytosol | 1.1.2.3 | ERR2221106.contigs.RAST.CDS.474 | -
ME2: Malic Enzyme (NADP) | L-malate + NADP+ → CO2 + NADPH + Pyruvate | cytosol | 1.1.1.40 | ERR2221106.contigs.RAST.CDS.4367 | -
MGSA: Methylglyoxal Synthase | Dihydroxyacetone phosphate → methylglyoxal + phosphate | cytosol | 4.2.3.3 | ERR2221106.contigs.RAST.CDS.1438 | -

Genes: ERR2221106.contigs.RAST.CDS.2949, ERR2221106.contigs.RAST.CDS.2415, ERR2221106.contigs.RAST.CDS.1588, ERR2221106.contigs.RAST.CDS.2657, ERR2221106.contigs.RAST.CDS.227, ERR2221106.contigs.RAST.CDS.4366, ERR2221106.contigs.RAST.CDS.4365, ERR2221106.contigs.RAST.CDS.4383, ERR2221106.contigs.RAST.CDS.349, ERR2221106.contigs.RAST.CDS.2379, ERR2221106.contigs.RAST.CDS.1577, ERR2221106.contigs.RAST.CDS.1578, ERR2221106.contigs.RAST.CDS.978, ERR2221106.contigs.RAST.CDS.1982, ERR2221106.contigs.RAST.CDS.2138, ERR2221106.contigs.RAST.CDS.896, ERR2221106.contigs.RAST.CDS.1796, ERR2221106.contigs.RAST.CDS.2045, ERR2221106.contigs.RAST.CDS.474, ERR2221106.contigs.RAST.CDS.4367, ERR2221106.contigs.RAST.CDS.1438, ERR2221106.contigs.RAST.CDS.416, ERR2221106.contigs.RAST.CDS.415, ERR2221106.contigs.RAST.CDS.801, ERR2221106.contigs.RAST.CDS.2963